A KEGG organism pathway
Organism: Rhizophagus irregularis (Eukaryotes > Fungi > Fungi incertae sedis > Mucoromycota)
Derived from the reference map by orthology, which does not show that the pathway is active here.

[Reactions]
* [Dihydrolipoyllysine-residue acetyltransferase] S-acetyldihydrolipoyllysine => Acetyl-CoA + Enzyme N6-(dihydrolipoyl)lysine. Acetyl-CoA + Enzyme N6-(dihydrolipoyl)lysine <=> CoA + [Dihydrolipoyllysine-residue acetyltransferase] S-acetyldihydrolipoyllysine (R02569, EC 2.3.1.12). Catalysed by pyruvate dehydrogenase E2 component (dihydrolipoyllysine-residue acetyltransferase): OCT59_013908.
* 2-Oxoglutarate + Thiamin diphosphate => 3-Carboxy-1-hydroxypropyl-ThPP. 2-Oxoglutarate + Thiamin diphosphate <=> 3-Carboxy-1-hydroxypropyl-ThPP + CO2 (R00621, EC 1.2.4.2). Catalysed by 2-oxoglutarate dehydrogenase E1 component: OCT59_030095.
* 3-Carboxy-1-hydroxypropyl-ThPP + Enzyme N6-(lipoyl)lysine <=> [Dihydrolipoyllysine-residue succinyltransferase] S-succinyldihydrolipoyllysine + Thiamin diphosphate (R03316, EC 1.2.4.2). Catalysed by 2-oxoglutarate dehydrogenase E1 component: OCT59_030095.
* Links Thiamin diphosphate + 3-Methyl-2-oxobutanoic acid and 2-Methyl-1-hydroxypropyl-ThPP. 3-Methyl-2-oxobutanoic acid + Thiamin diphosphate <=> 2-Methyl-1-hydroxypropyl-ThPP + CO2 (R07599, EC 1.2.4.4). Catalysed by 2-oxoisovalerate dehydrogenase E1 component subunit beta: OCT59_009246.
* Links 2-Methyl-1-hydroxypropyl-ThPP + Enzyme N6-(lipoyl)lysine and Thiamin diphosphate + [Dihydrolipoyllysine-residue (2-methylpropanoyl)transferase] S-(2-methylpropanoyl)dihydrolipoyllysine. 2-Methyl-1-hydroxypropyl-ThPP + Enzyme N6-(lipoyl)lysine <=> [Dihydrolipoyllysine-residue (2-methylpropanoyl)transferase] S-(2-methylpropanoyl)dihydrolipoyllysine + Thiamin diphosphate (R07600, EC 1.2.4.4). Catalysed by 2-oxoisovalerate dehydrogenase E1 component subunit beta: OCT59_009246.
* Links Thiamin diphosphate + 4-Methyl-2-oxopentanoate and 3-Methyl-1-hydroxybutyl-ThPP. 4-Methyl-2-oxopentanoate + Thiamin diphosphate <=> 3-Methyl-1-hydroxybutyl-ThPP + CO2 (R07601, EC 1.2.4.4). Catalysed by 2-oxoisovalerate dehydrogenase E1 component subunit beta: OCT59_009246.
* Links 3-Methyl-1-hydroxybutyl-ThPP + Enzyme N6-(lipoyl)lysine and Thiamin diphosphate + [Dihydrolipoyllysine-residue (2-methylpropanoyl)transferase] S-(3-methylbutanoyl)dihydrolipoyllysine. 3-Methyl-1-hydroxybutyl-ThPP + Enzyme N6-(lipoyl)lysine <=> [Dihydrolipoyllysine-residue (2-methylpropanoyl)transferase] S-(3-methylbutanoyl)dihydrolipoyllysine + Thiamin diphosphate (R07602, EC 1.2.4.4). Catalysed by 2-oxoisovalerate dehydrogenase E1 component subunit beta: OCT59_009246.
* Links Thiamin diphosphate + (S)-3-Methyl-2-oxopentanoic acid and 2-Methyl-1-hydroxybutyl-ThPP. (S)-3-Methyl-2-oxopentanoic acid + Thiamin diphosphate <=> 2-Methyl-1-hydroxybutyl-ThPP + CO2 (R07603, EC 1.2.4.4). Catalysed by 2-oxoisovalerate dehydrogenase E1 component subunit beta: OCT59_009246.
* Links 2-Methyl-1-hydroxybutyl-ThPP + Enzyme N6-(lipoyl)lysine and Thiamin diphosphate + [Dihydrolipoyllysine-residue (2-methylpropanoyl)transferase] S-(2-methylbutanoyl)dihydrolipoyllysine. 2-Methyl-1-hydroxybutyl-ThPP + Enzyme N6-(lipoyl)lysine <=> [Dihydrolipoyllysine-residue (2-methylpropanoyl)transferase] S-(2-methylbutanoyl)dihydrolipoyllysine + Thiamin diphosphate (R07604, EC 1.2.4.4). Catalysed by 2-oxoisovalerate dehydrogenase E1 component subunit beta: OCT59_009246.
* Thiamin diphosphate + 2-Oxoadipate => 4-Carboxy-1-hydroxybutyryl-ThPP. 2-Oxoadipate + Thiamin diphosphate <=> 4-Carboxy-1-hydroxybutyryl-ThPP + CO2 (R13166, EC 1.2.4.-). Catalysed by 2-oxoadipate dehydrogenase E1 component: OCT59_002582.
* 4-Carboxy-1-hydroxybutyryl-ThPP + Enzyme N6-(lipoyl)lysine <=> [Dihydrolipoyllysine-residue succinyltransferase] S-glutaryldihydrolipoyllysine + Thiamin diphosphate (R13167, EC 1.2.4.-). Catalysed by 2-oxoadipate dehydrogenase E1 component: OCT59_002582.
* [Dihydrolipoyllysine-residue succinyltransferase] S-glutaryldihydrolipoyllysine => Enzyme N6-(dihydrolipoyl)lysine + Glutaryl-CoA. Glutaryl-CoA + Enzyme N6-(dihydrolipoyl)lysine <=> CoA + [Dihydrolipoyllysine-residue succinyltransferase] S-glutaryldihydrolipoyllysine (R02571, EC 2.3.1.61). Catalysed by 2-oxoglutarate dehydrogenase E2 component (dihydrolipoamide succinyltransferase): OCT59_017460.
* [Dihydrolipoyllysine-residue succinyltransferase] S-succinyldihydrolipoyllysine => Succinyl-CoA + Enzyme N6-(dihydrolipoyl)lysine. Succinyl-CoA + Enzyme N6-(dihydrolipoyl)lysine <=> CoA + [Dihydrolipoyllysine-residue succinyltransferase] S-succinyldihydrolipoyllysine (R02570, EC 2.3.1.61). Catalysed by 2-oxoglutarate dehydrogenase E2 component (dihydrolipoamide succinyltransferase): OCT59_017460.

This pathway is Lipoic acid metabolism - Rhizophagus irregularis.
KEGG pathway rie00785
Class: Metabolism > Metabolism of cofactors and vitamins
